pyrimidine ribonucleosides salvage II in Minicystis rosea
Subsystem of Minicystis-rosea (paromita98/RECONSTRUCTION-OF-GENOME-SCALE-METABOLIC-MODEL), a genome-scale metabolic model of Minicystis rosea. It holds 5 reactions and 6 genes.

- H+ + H2O + Cytidine → NH3 + Uridine in the cytosol. Cytidine aminohydrolase (EC 3.5.4.5, 3.5.4.14), no gene assigned.
- H2O + Uridine ⇌ Uracil + D-Ribose in the cytosol. Uridine ribohydrolase (EC 3.2.2.3), encoded by NZ_CP016211_1_10354344_10352638 or NZ_CP016211_1_10490179_10488458 or NZ_CP016211_1_12186073_12187845 or NZ_CP016211_1_12264255_12265820 or NZ_CP016211_1_456487_455006 or NZ_CP016211_1_9712462_9710978.
- H2O + Uridine ⇌ Uracil + beta-D-Ribofuranose in the cytosol. Uridine ribohydrolase (EC 3.2.2.3), encoded by NZ_CP016211_1_10354344_10352638 or NZ_CP016211_1_10490179_10488458 or NZ_CP016211_1_12186073_12187845 or NZ_CP016211_1_12264255_12265820 or NZ_CP016211_1_456487_455006 or NZ_CP016211_1_9712462_9710978.
- H+ + H2O + Deoxycytidine → NH3 + Deoxyuridine in the cytosol. Deoxycytidine aminohydrolase (EC 3.5.4.5, 3.5.4.14), no gene assigned.
- H+ + H2O + 5'-Deoxy-5-fluorocytidine → NH3 + Doxifluridine in the cytosol. 5'-deoxy-5-fluorocytidine aminohydrolase (EC 3.5.4.5, 3.5.4.14), no gene assigned.